Organism: Mus musculus (translated from human by orthology)

Regulation collected from pathway and interaction resources:
1. Phosphorylation at Ser5 by Cdk8 [HPRD, KEA, PhosphoSite, SIGNOR, Sparser; PMID 10993082, 28238659, 33805800]
2. Phosphorylation at Thr12 by Cdk8 [SIGNOR; PMID 10993082]
3. Phosphorylation at Ser304 by Cdk8 [SIGNOR; PMID 10993082]
4. Phosphorylation at Thr315 by Csnk2a1 [HPRD, KEA, PhosphoSite, phosphoELM; PMID 12140753, 17081983]; Csnk2a2 [HPRD, KEA, PhosphoSite, phosphoELM; PMID 12140753, 17081983]

Target: Ccnh
Identifier: Q61458
Protein name: Cyclin-H